Thiamine biosynthesis in Candidatus Nitrososphaera gargensis Ga9.2

Genome GCF_000303155.1 (Nitrososphaerota); 5 of 11 orthologous groups present.

- ThiC, 4-amino-2-methyl-5-hydroxymethylpyrimidine (HMP) synthase ThiC (COG0422; EC 4.1.99.17): NGAR_RS03125 (WP_228369269.1, 464 aa), NGAR_RS14810 (WP_015020606.1, 445 aa)
- ThiD, Hydroxymethylpyrimidine/phosphomethylpyrimidine kinase (COG0351; EC 2.7.1.49;EC 2.7.4.7): NGAR_RS07155 (WP_015019013.1, 444 aa)
- ThiH, 2-iminoacetate synthase ThiH (COG1060; EC 4.1.99.19): NGAR_RS05640 (WP_015018711.1, 392 aa), NGAR_RS05645 (WP_015018712.1, 421 aa), NGAR_RS12715 (WP_015020162.1, 374 aa), NGAR_RS12720 (WP_015020163.1, 369 aa)
- ThiL, Thiamine monophosphate kinase (COG0611; EC 2.7.4.16): NGAR_RS02095 (WP_015017951.1, 312 aa)
- ThiR, Thiamin biosynthesis enzyme, contains thiamin monophosphate synthase domain (COG1992): NGAR_RS07155 (WP_015019013.1, 444 aa)
Not found in this genome: ThiS (COG2104), ThiE (COG0352), ThiI (COG0301), ThiG (COG2022), ThiM (COG2145), ThiN (COG1564)
